# Enzyme classification > EC_1 oxidoreductases > EC_1.17 oxidoreductase acting on CH or CH2 group

Organism: Chenopodium quinoa
Source: MapMan bin assignment (MapMan store resource 546)

Genes assigned to this bin (2):
- aur62043797-ra
- aur62040327-ra

Identifier: 50.1.16
Parent bin: Enzyme classification > EC_1 oxidoreductases
